Pyruvate fermentation in Lancefieldella parvula DSM 20469

Class: Fermentation. Proteins placed by automatic annotation (unreviewed entries).

Sub-pathway: formate from pyruvate
Step 1 of 1: formate C-acetyltransferase (EC 2.3.1.54). Genes: Apar_0656 (C8WAE7)
  formate + acetyl-CoA = pyruvate + CoA [RHEA:11844]
